# Type I polyketide structures - Streptomyces yunnanensis
KEGG pathway syun01052
Organism: Streptomyces yunnanensis (Prokaryotes > Bacteria > Actinomycetota > Streptomyces)
The steps and any description are KEGG's general ones. This genome's genes are matched to them by orthology.
Class: Metabolism > Metabolism of terpenoids and polyketides

Genes:
* MOV08_16420: SDR family NAD(P)-dependent oxidoreductase [K24565]
* MOV08_03265: SDR family NAD(P)-dependent oxidoreductase [K16383]
* MOV08_03260: SDR family NAD(P)-dependent oxidoreductase [K16384]
* MOV08_03325: SDR family NAD(P)-dependent oxidoreductase [K16385]
* MOV08_03320: SDR family NAD(P)-dependent oxidoreductase [K16386]
* MOV08_03315: type I polyketide synthase [K16387]
* MOV08_03290: glycosyltransferase [K16388]
* MOV08_42800: glycosyltransferase [K16388]
* MOV08_03300: cytochrome P450 [K16389]
* MOV08_42790: cytochrome P450 [K16389]
* MOV08_03310: cytochrome P450 [K16390]
* MOV08_42780: AMP-binding protein [K16391]
* MOV08_42770: SDR family NAD(P)-dependent oxidoreductase [K19203]
* MOV08_42755: SDR family NAD(P)-dependent oxidoreductase [K19204]
* MOV08_42760: SDR family NAD(P)-dependent oxidoreductase [K19205]
* MOV08_42765: SDR family NAD(P)-dependent oxidoreductase [K19208]
